EMBL GEMs Defluviimonas alba cai42: Murein Recycling
Organism: Defluviimonas alba cai42
29 reactions and 24 genes.
The model file names no subsystems; reactions are grouped by the subsystem or pathway that their identifiers have in BiGG, VMH, KEGG or MetaCyc, so a group may be only a fragment of its pathway.

1. Murein D,D-endopeptidase (murein5px4p) (periplasm) (MDDEP3pp)
   H2O + Two disacharide linked murein units, pentapeptide crosslinked tetrapeptide (A2pm->D-ala) (middle of chain) -> Two linked disacharide pentapeptide and tetrapeptide murein units (uncrosslinked, middle of chain)  (periplasm)
   Genes: WP_066814893.1

2. Murein D,D-endopeptidase (murein4px4px4p) (periplasm) (MDDEP4pp)
   H2O + Three disacharide linked murein units (tetrapeptide crosslinked tetrapeptide (A2pm->D-ala) & tetrapeptide corsslinked tetrapeptide (A2pm->D-ala)) (middle of chain) -> Three disacharide linked murein units (tetrapeptide crosslinked tetrapeptide (A2pm->D-ala), one uncrosslinked tetrapaptide) (middle of chain)  (periplasm)
   Genes: WP_066814893.1

3. Murein lytic transglycosylase (murein4px4p4p) (periplasm) (MLTGY4pp)
   Three disacharide linked murein units (tetrapeptide crosslinked tetrapeptide (A2pm->D-ala), one uncrosslinked tetrapaptide) (middle of chain) -> N-Acetyl-D-glucosamine(anhydrous)N-Acetylmuramyl-tetrapeptide + Two disacharide linked murein units, tetrapeptide corsslinked tetrapeptide (A2pm->D-ala) (middle of chain)  (periplasm)
   Genes: WP_066815614.1 or WP_066816827.1 or WP_066817322.1 or WP_066818813.1 or WP_066818870.1

4. N-Acetyl-D-glucosamine(anhydrous)N-Acetylmuramyl-tetrapeptide amidase (periplasm) (AGM4PApp)
   N-Acetyl-D-glucosamine(anhydrous)N-Acetylmuramyl-tetrapeptide + H2O -> L-alanine-D-glutamate-meso-2,6-diaminoheptanedioate-D-alanine + N-Acetyl-D-glucosamine(anhydrous)N-Acetylmuramic acid  (periplasm)
   Genes: WP_084740000.1

5. Tetrapeptide (LalaDgluMdapDala) transport via ABC system (periplasm) (4PEPTabcpp)
   ATP [cytosol] + H2O [cytosol] + L-alanine-D-glutamate-meso-2,6-diaminoheptanedioate-D-alanine [periplasm] -> L-alanine-D-glutamate-meso-2,6-diaminoheptanedioate-D-alanine [cytosol] + ADP [cytosol] + H+ [cytosol] + Phosphate [cytosol]

6. Tetrapeptide L,D-carboxypeptidase (4PCP)
   L-alanine-D-glutamate-meso-2,6-diaminoheptanedioate-D-alanine + H2O -> L-alanine-D-glutamate-meso-2,6-diaminoheptanedioate + D-Alanine  (cytosol)

7. L-alanyl-gamma-D-glutamyl-meso-diaminopimelate hydrolase (LADGMDH)
   L-alanine-D-glutamate-meso-2,6-diaminoheptanedioate + H2O -> Meso-2,6-Diaminoheptanedioate + L-alanine-D-glutamate  (cytosol)

8. L-alanyl-gamma-glutamate epimerase (ALAGLUE), EC 5.1.1.20
   L-alanine-D-glutamate <-> L-alanine-L-glutamate  (cytosol)
   Genes: WP_066815465.1

9. L-alanyl-gamma-L-glutamate peptidase (LALGP), EC 3.4.13.18
   L-alanine-L-glutamate + H2O -> L-Alanine + L-Glutamate  (cytosol)

10. UDP-N-acetylmuramate:L-alanyl-gamma-D-glutamyl-meso-diaminopimelate ligase (UM3PL)
   L-alanine-D-glutamate-meso-2,6-diaminoheptanedioate + ATP + UDP-N-acetylmuramate -> ADP + H+ + Phosphate + UDP-N-acetylmuramoyl-L-alanyl-D-gamma-glutamyl-meso-2,6-diaminopimelate  (cytosol)

11. GlcNAc-anhMurNAc transport in via proton symport (periplasm) (AGMt2pp)
   N-Acetyl-D-glucosamine(anhydrous)N-Acetylmuramic acid [periplasm] + H+ [periplasm] -> N-Acetyl-D-glucosamine(anhydrous)N-Acetylmuramic acid [cytosol] + H+ [cytosol]
   Genes: WP_066811078.1

12. N-Acetyl-D-glucosamine(anhydrous)N-Acetylmuramyl beta -1,4-N-acetylglucosaminidase (AGMH)
   N-Acetyl-D-glucosamine(anhydrous)N-Acetylmuramic acid + H2O -> N-Acetyl-D-glucosamine + 1,6-anhydrous-N-Acetylmuramate  (cytosol)
   Genes: WP_066818448.1

13. N-acetylglucosamine kinase (ACGAMK), EC 2.7.1.59
   N-Acetyl-D-glucosamine + ATP -> N-Acetyl-D-glucosamine 6-phosphate + ADP + H+  (cytosol)

14. 1,6-anhydrous-N-Acetylmuramate kinase (ANHMK)
   1,6-anhydrous-N-Acetylmuramate + ATP + H2O -> N-acetylmuramate 6-phosphate + ADP + H+  (cytosol)
   Genes: WP_066812116.1

15. GlcNAc-anhMurNAc tetrapeptide transport in via proton symport (periplasm) (AGM4Pt2pp)
   N-Acetyl-D-glucosamine(anhydrous)N-Acetylmuramyl-tetrapeptide [periplasm] + H+ [periplasm] -> N-Acetyl-D-glucosamine(anhydrous)N-Acetylmuramyl-tetrapeptide [cytosol] + H+ [cytosol]
   Genes: WP_066811078.1

16. N-Acetyl-D-glucosamine(anhydrous)N-Acetylmuramyl-tetrapeptide amidase (AGM4PA)
   N-Acetyl-D-glucosamine(anhydrous)N-Acetylmuramyl-tetrapeptide + H2O -> L-alanine-D-glutamate-meso-2,6-diaminoheptanedioate-D-alanine + N-Acetyl-D-glucosamine(anhydrous)N-Acetylmuramic acid  (cytosol)
   Genes: WP_084739724.1

17. N-Acetyl-D-glucosamine(anhydrous)N-Acetylmuramyl-tetrapeptide beta -1,4-N-acetylglucosaminidase (AGM4PH)
   N-Acetyl-D-glucosamine(anhydrous)N-Acetylmuramyl-tetrapeptide + H2O -> N-Acetyl-D-glucosamine + 1,6-anhydrous-N-Acetylmuramyl-tetrapeptide  (cytosol)
   Genes: WP_066818448.1

18. Anhydrous-N-Acetylmuramyl-tetrapeptide amidase (AM4PA)
   1,6-anhydrous-N-Acetylmuramyl-tetrapeptide + H2O -> L-alanine-D-glutamate-meso-2,6-diaminoheptanedioate-D-alanine + 1,6-anhydrous-N-Acetylmuramate  (cytosol)
   Genes: WP_084739724.1

19. Murein D,D-endopeptidase (murein4px4p) (periplasm) (MDDEP1pp)
   H2O + Two disacharide linked murein units, tetrapeptide corsslinked tetrapeptide (A2pm->D-ala) (middle of chain) -> Two linked disacharide tetrapeptide murein units (uncrosslinked, middle of chain)  (periplasm)
   Genes: WP_066814893.1

20. Murein lytic transglycosylase (murein4p4p) (periplasm) (MLTGY1pp)
   Two linked disacharide tetrapeptide murein units (uncrosslinked, middle of chain) -> 2 N-Acetyl-D-glucosamine(anhydrous)N-Acetylmuramyl-tetrapeptide  (periplasm)
   Genes: WP_066815614.1 or WP_066816827.1 or WP_066817322.1 or WP_066818813.1 or WP_066818870.1

21. Murein L,D-endopeptidase (murein5px3p) (periplasm) (MLDEP2pp)
   H2O + Two disacharide linked murein units, pentapeptide corsslinked tripeptide (A2pm->A2pm) (middle of chain) -> Two linked disacharide pentapeptide and tripeptide murein units (uncrosslinked, middle of chain)  (periplasm)
   Genes: WP_066809922.1 or WP_066811515.1 or WP_084739397.1 or WP_084739707.1 or WP_084739923.1 or WP_084739925.1

22. Murein lytic transglycosylase (murein4p3p) (periplasm) (MLTGY2pp)
   Two linked disacharide tetrapeptide and tripeptide murein units (uncrosslinked, middle of chain) -> N-Acetyl-D-glucosamine(anhydrous)N-Acetylmuramyl-tripeptide + N-Acetyl-D-glucosamine(anhydrous)N-Acetylmuramyl-tetrapeptide  (periplasm)
   Genes: WP_066815614.1 or WP_066816827.1 or WP_066817322.1 or WP_066818813.1 or WP_066818870.1

23. N-Acetyl-D-glucosamine(anhydrous)N-Acetylmuramyl-tripeptide amidase (periplasm) (AGM3PApp)
   N-Acetyl-D-glucosamine(anhydrous)N-Acetylmuramyl-tripeptide + H2O -> L-alanine-D-glutamate-meso-2,6-diaminoheptanedioate + N-Acetyl-D-glucosamine(anhydrous)N-Acetylmuramic acid  (periplasm)
   Genes: WP_084740000.1

24. Tripeptide (LalaDgluMdap) transport via ABC system (periplasm) (3PEPTabcpp)
   ATP [cytosol] + H2O [cytosol] + L-alanine-D-glutamate-meso-2,6-diaminoheptanedioate [periplasm] -> L-alanine-D-glutamate-meso-2,6-diaminoheptanedioate [cytosol] + ADP [cytosol] + H+ [cytosol] + Phosphate [cytosol]
   Genes: (WP_066811109.1 and WP_066812737.1 and WP_066813238.1 and WP_066813490.1 and WP_066813492.1) or (WP_066811109.1 and WP_066812737.1 and WP_066813238.1 and WP_066813490.1 and WP_066815026.1)

25. GlcNAc-anhMurNAc tripeptide transport in via proton symport (periplasm) (AGM3Pt2pp)
   N-Acetyl-D-glucosamine(anhydrous)N-Acetylmuramyl-tripeptide [periplasm] + H+ [periplasm] -> N-Acetyl-D-glucosamine(anhydrous)N-Acetylmuramyl-tripeptide [cytosol] + H+ [cytosol]
   Genes: WP_066811078.1

26. N-Acetyl-D-glucosamine(anhydrous)N-Acetylmuramyl-tripeptide amidase (AGM3PA)
   N-Acetyl-D-glucosamine(anhydrous)N-Acetylmuramyl-tripeptide + H2O -> L-alanine-D-glutamate-meso-2,6-diaminoheptanedioate + N-Acetyl-D-glucosamine(anhydrous)N-Acetylmuramic acid  (cytosol)
   Genes: WP_084739724.1

27. N-Acetyl-D-glucosamine(anhydrous)N-Acetylmuramyl-tripeptide beta -1,4-N-acetylglucosaminidase (AGM3PH)
   N-Acetyl-D-glucosamine(anhydrous)N-Acetylmuramyl-tripeptide + H2O -> N-Acetyl-D-glucosamine + 1,6-anhydrous-N-Acetylmuramyl-tripeptide  (cytosol)
   Genes: WP_066818448.1

28. Anhydrous-N-Acetylmuramyl-tripeptide amidase (AM3PA)
   1,6-anhydrous-N-Acetylmuramyl-tripeptide + H2O -> L-alanine-D-glutamate-meso-2,6-diaminoheptanedioate + 1,6-anhydrous-N-Acetylmuramate  (cytosol)
   Genes: WP_084739724.1

29. Murein lytic transglycosylase (murein3p3p) (periplasm) (MLTGY3pp)
   Two linked disacharide tripeptide murein units (uncrosslinked, middle of chain) -> 2 N-Acetyl-D-glucosamine(anhydrous)N-Acetylmuramyl-tripeptide  (periplasm)
   Genes: WP_066815614.1 or WP_066816827.1 or WP_066817322.1 or WP_066818813.1 or WP_066818870.1

Genes: WP_066811109.1, WP_066812737.1, WP_066813238.1, WP_066813490.1, WP_066813492.1, WP_066815026.1, WP_084739724.1, WP_084740000.1, WP_066818448.1, WP_066811078.1, WP_066815465.1, WP_066812116.1, WP_066814893.1, WP_066809922.1, WP_066811515.1, WP_084739397.1, WP_084739707.1, WP_084739923.1, WP_084739925.1, WP_066815614.1, WP_066816827.1, WP_066817322.1, WP_066818813.1, WP_066818870.1